EMBL GEMs Mycobacterium mantenii DSM 45255: Transport
Organism: Mycobacterium mantenii DSM 45255
63 reactions and 48 genes.
The model file names no subsystems; reactions are grouped by the subsystem or pathway that their identifiers have in BiGG, VMH, KEGG or MetaCyc, so a group may be only a fragment of its pathway.

reaction | equation | compartment | EC | gene rule | PMID
2 Phosphoglycolate transport inout via proton symport | H+ [extracellular space] + 2-Phosphoglycolate [extracellular space] <=> 2-Phosphoglycolate [cytosol] + H+ [cytosol] | several | - | - | -
ACYSBMNt | Acetyl-cystine-bimane [cytosol] <=> Acetyl-cystine-bimane [extracellular space] | several | - | - | -
L-arabinose transport via proton symport | L-Arabinose [extracellular space] + H+ [extracellular space] <=> L-Arabinose [cytosol] + H+ [cytosol] | several | - | WP_083098484.1 | -
L asparagine reversible transport via proton symport | L-Asparagine [extracellular space] + H+ [extracellular space] <=> L-Asparagine [cytosol] + H+ [cytosol] | several | - | WP_083097773.1 | -
Beta Alanine transport in via proton symport | Beta-Alanine [extracellular space] + H+ [extracellular space] => Beta-Alanine [cytosol] + H+ [cytosol] | several | - | WP_083095085.1 | -
BMNt | Bimane [cytosol] <=> Bimane [extracellular space] | several | - | - | -
Butanesulfonate transport via ABC system | ATP [cytosol] + H2O [cytosol] + Butanesulfonate [extracellular space] => ADP [cytosol] + H+ [cytosol] + Phosphate [cytosol] + Butanesulfonate [cytosol] | several | - | - | -
Calcium transport inout via proton antiporter | Calcium [cytosol] + H+ [extracellular space] <=> H+ [cytosol] + Calcium [extracellular space] | several | - | WP_083094101.1 | -
Cadmium transport out via ABC system | ATP [cytosol] + Cadmium [cytosol] + H2O [cytosol] => ADP [cytosol] + H+ [cytosol] + Phosphate [cytosol] + Cadmium [extracellular space] | several | 3.6.3.46 | WP_083092623.1 or WP_083097892.1 | -
Oligo-cellulose (6) transport via ABC system | ATP [cytosol] + H2O [cytosol] + Cellulose (n=6 repeating units) [extracellular space] => ADP [cytosol] + H+ [cytosol] + Phosphate [cytosol] + Cellulose (n=6 repeating units) [cytosol] | several | - | - | -
Choline transport via ABC system | ATP [cytosol] + H2O [cytosol] + Choline [extracellular space] => ADP [cytosol] + Choline [cytosol] + H+ [cytosol] + Phosphate [cytosol] | several | - | WP_083097320.1 and WP_083097322.1 and WP_083097324.1 and WP_083097335.1 | -
Choline sulfate transport in via ABC system | ATP [cytosol] + H2O [cytosol] + Choline sulfate [extracellular space] => ADP [cytosol] + H+ [cytosol] + Phosphate [cytosol] + Choline sulfate [cytosol] | several | - | - | -
Cobalt (Co+2) transport via diffusion (extracellular to cytoplasm) | Co2+ [cytosol] <=> Co2+ [extracellular space] | several | - | WP_083100095.1 | -
L-carnitine transport via ABC system | ATP [cytosol] + H2O [cytosol] + L-Carnitine [extracellular space] => ADP [cytosol] + L-Carnitine [cytosol] + H+ [cytosol] + Phosphate [cytosol] | several | - | WP_083097320.1 and WP_083097322.1 and WP_083097324.1 and WP_083097335.1 | -
Crotonobetaine transport in via ABC system | ATP [cytosol] + H2O [cytosol] + Crotonobetaine [extracellular space] => ADP [cytosol] + Crotonobetaine [cytosol] + H+ [cytosol] + Phosphate [cytosol] | several | - | - | -
Cys Gly transport in via symport | Cys-Gly [extracellular space] + H+ [extracellular space] => Cys-Gly [cytosol] + H+ [cytosol] | several | - | - | -
Ethanesulfonate transport via ABC system | ATP [cytosol] + H2O [cytosol] + Ethanesulfonate [extracellular space] => ADP [cytosol] + H+ [cytosol] + Phosphate [cytosol] + Ethanesulfonate [cytosol] | several | - | - | -
Iron (II) transport via ABC system | ATP [cytosol] + H2O [cytosol] + Fe2+ [extracellular space] => ADP [cytosol] + Fe2+ [cytosol] + H+ [cytosol] + Phosphate [cytosol] | several | - | WP_083096966.1 or (WP_083094280.1 and WP_083094353.1) | -
Iron (III) transport via ABC system | ATP [cytosol] + H2O [cytosol] + Fe3+ [extracellular space] => ADP [cytosol] + Fe3+ [cytosol] + H+ [cytosol] + Phosphate [cytosol] | several | 3.6.3.30 | WP_083094280.1 and WP_083094353.1 | -
Ferric iron uptake, plasma membrane | Fe3+ [extracellular space] => Fe3+ [cytosol] | several | - | WP_083092262.1 and WP_083092263.1 and WP_083092617.1 | -
Folate transport via proton simport | H+ [extracellular space] + Folate [extracellular space] <=> H+ [cytosol] + Folate [cytosol] | several | - | - | -
Formate transport in via proton symport | Formate [extracellular space] + H+ [extracellular space] => Formate [cytosol] + H+ [cytosol] | several | - | WP_083092270.1 | -
D galactose transport in via proton symport | D-Galactose [extracellular space] + H+ [extracellular space] => D-Galactose [cytosol] + H+ [cytosol] | several | - | WP_083098484.1 or WP_083098817.1 | -
D-glucose transport via ABC system | ATP [cytosol] + H2O [cytosol] + D-Glucose [extracellular space] => ADP [cytosol] + D-Glucose [cytosol] + H+ [cytosol] + Phosphate [cytosol] | several | 3.6.3.17 | WP_083100074.1 and WP_083100076.1 and WP_083100093.1 | -
D-gluconate transport via proton symport, reversible | D-Gluconate [extracellular space] + H+ [extracellular space] <=> D-Gluconate [cytosol] + H+ [cytosol] | several | - | - | -
Glucan transport via ATP transporter | ATP [cytosol] + H2O [cytosol] + Beta-1,3/1,4-glucan (Barley, n=6, Glc beta1->3,4 Glc) [extracellular space] => ADP [cytosol] + H+ [cytosol] + Phosphate [cytosol] + Beta-1,3/1,4-glucan (Barley, n=6, Glc beta1->3,4 Glc) [cytosol] | several | - | - | -
Glucan transport via ATP transporter | ATP [cytosol] + H2O [cytosol] + Beta-1,3/1,4-glucan (Barley, n=4, Glc beta1->3,4 Glc) [extracellular space] => ADP [cytosol] + H+ [cytosol] + Phosphate [cytosol] + Beta-1,3/1,4-glucan (Barley, n=4, Glc beta1->3,4 Glc) [cytosol] | several | - | - | -
Glycine betaine transport via ABC system | ATP [cytosol] + H2O [cytosol] + Glycine betaine [extracellular space] => ADP [cytosol] + Glycine betaine [cytosol] + H+ [cytosol] + Phosphate [cytosol] | several | - | WP_083097320.1 and WP_083097322.1 and WP_083097324.1 and WP_083097335.1 | -
Glycine betaine transport via proton symport, reversible | Glycine betaine [extracellular space] + H+ [extracellular space] <=> Glycine betaine [cytosol] + H+ [cytosol] | several | - | - | -
Hexanesulfonate transport via ABC system | ATP [cytosol] + H2O [cytosol] + Hexanesulfonate [extracellular space] => ADP [cytosol] + H+ [cytosol] + Phosphate [cytosol] + Hexanesulfonate [cytosol] | several | - | - | -
Inositol transport in via proton symport | H+ [extracellular space] + Myo-Inositol [extracellular space] <=> H+ [cytosol] + Myo-Inositol [cytosol] | several | - | WP_083098484.1 | -
Isethionate transport via ABC system | ATP [cytosol] + H2O [cytosol] + Isethionate [extracellular space] => ADP [cytosol] + H+ [cytosol] + Phosphate [cytosol] + Isethionate [cytosol] | several | - | - | -
Lactose transport via ABC system (import) | ATP [cytosol] + H2O [cytosol] + Lactose [extracellular space] => ADP [cytosol] + H+ [cytosol] + Lactose [cytosol] + Phosphate [cytosol] | several | - | WP_083099905.1 and WP_083099907.1 and WP_083099908.1 | -
L LACt3 | L-Lactate [cytosol] + H+ [extracellular space] => H+ [cytosol] + L-Lactate [extracellular space] | several | - | WP_083097647.1 | -
Laminoribiose transport via ABC-transporter | ATP [cytosol] + H2O [cytosol] + Laminaribiose [extracellular space] => ADP [cytosol] + H+ [cytosol] + Phosphate [cytosol] + Laminaribiose [cytosol] | several | - | - | -
Maltose transport via ABC system | ATP [cytosol] + H2O [cytosol] + Maltose [extracellular space] => ADP [cytosol] + H+ [cytosol] + Maltose [cytosol] + Phosphate [cytosol] | several | 3.6.3.19 | WP_083100074.1 and WP_083100076.1 and WP_083100093.1 | -
MALTHPabc | ATP [cytosol] + H2O [cytosol] + Maltoheptaose [extracellular space] => ADP [cytosol] + H+ [cytosol] + Maltoheptaose [cytosol] + Phosphate [cytosol] | several | - | WP_083100074.1 and WP_083100076.1 and WP_083100093.1 | -
Magnesium transport via ABC system | ATP [cytosol] + H2O [cytosol] + Magnesium [extracellular space] => ADP [cytosol] + H+ [cytosol] + Magnesium [cytosol] + Phosphate [cytosol] | several | 3.6.3.2 | WP_083098773.1 | -
Magnesium transport in/out via permease (no H+) | Magnesium [extracellular space] => Magnesium [cytosol] | several | - | WP_083098675.1 or WP_083099712.1 or WP_083100095.1 or WP_083100295.1 | -
Manganese transport in via proton symport | H+ [extracellular space] + Mn2+ [extracellular space] => H+ [cytosol] + Mn2+ [cytosol] | several | - | WP_083096805.1 or WP_083098676.1 | -
Nickel transport via ABC system | ATP [cytosol] + H2O [cytosol] + Nickel [extracellular space] => ADP [cytosol] + H+ [cytosol] + Nickel [cytosol] + Phosphate [cytosol] | several | 3.6.3.24 | WP_083098330.1 | -
O-antigen unit (O5) translocase | H+ [periplasm] + Undecaprenyl diphosphate galactose-rhamnose-mannose-abequose-acetyl [cytosol] => H+ [cytosol] + Undecaprenyl diphosphate galactose-rhamnose-mannose-abequose-acetyl [periplasm] | several | - | - | -
O-antigen unit (O5) translocase | Undecaprenyl diphosphate galactose-rhamnose-mannose-abequose-acetyl [periplasm] => Undecaprenyl diphosphate galactose-rhamnose-mannose-abequose-acetyl [extracellular space] | several | - | - | -
Pdima translocase | Phthiocerol dimycocerosate A (Mtb) [cytosol] => Phthiocerol dimycocerosate A (Mtb) [extracellular space] | several | - | WP_083094796.1 | -
Phosphate transport via ABC system | ATP [cytosol] + H2O [cytosol] + Phosphate [extracellular space] => ADP [cytosol] + H+ [cytosol] + 2 Phosphate [cytosol] | several | 3.6.3.27 | WP_083093878.1 or WP_083095513.1 or WP_083097906.1 | -
L-proline transport via ABC system | ATP [cytosol] + H2O [cytosol] + L-Proline [extracellular space] => ADP [cytosol] + H+ [cytosol] + Phosphate [cytosol] + L-Proline [cytosol] | several | - | WP_083097320.1 and WP_083097322.1 and WP_083097324.1 and WP_083097335.1 | -
D-ribose transport via ABC system | ATP [cytosol] + H2O [cytosol] + D-Ribose [extracellular space] => ADP [cytosol] + H+ [cytosol] + Phosphate [cytosol] + D-Ribose [cytosol] | several | 3.6.3.17 | WP_083100074.1 and WP_083100076.1 and WP_083100093.1 | -
SKMt2 | H+ [extracellular space] + Shikimate [extracellular space] <=> H+ [cytosol] + Shikimate [cytosol] | several | - | WP_083095363.1 | -
Sulfur diffusion | Sulfur [extracellular space] <=> Sulfur [cytosol] | several | - | none (spontaneous) | -
Sulfoacetate transport via ABC system | ATP [cytosol] + H2O [cytosol] + Sulfoacetate [extracellular space] => ADP [cytosol] + H+ [cytosol] + Phosphate [cytosol] + Sulfoacetate [cytosol] | several | - | - | -
Sulfate transport via ABC system | ATP [cytosol] + H2O [cytosol] + Sulfate [extracellular space] => ADP [cytosol] + H+ [cytosol] + Phosphate [cytosol] + Sulfate [cytosol] | several | 3.6.3.25 | WP_083096065.1 and WP_083096067.1 and WP_083096069.1 and WP_083096071.1 | -
Trehalose  transport via ABC system | ATP [cytosol] + H2O [cytosol] + Trehalose [extracellular space] => ADP [cytosol] + H+ [cytosol] + Phosphate [cytosol] + Trehalose [cytosol] | several | - | WP_083100074.1 and WP_083100076.1 and WP_083100093.1 | -
Thiosulfate transport via ABC system | ATP [cytosol] + H2O [cytosol] + Thiosulfate [extracellular space] => ADP [cytosol] + H+ [cytosol] + Phosphate [cytosol] + Thiosulfate [cytosol] | several | 3.6.3.25 | WP_083096065.1 and WP_083096067.1 and WP_083096069.1 and WP_083096071.1 | -
Xylotriose ABC transport | ATP [cytosol] + H2O [cytosol] + Xylotriose [extracellular space] => ADP [cytosol] + H+ [cytosol] + Phosphate [cytosol] + Xylotriose [cytosol] | several | - | - | -
D-xylose transport via ABC system | ATP [cytosol] + H2O [cytosol] + D-Xylose [extracellular space] => ADP [cytosol] + H+ [cytosol] + Phosphate [cytosol] + D-Xylose [cytosol] | several | - | WP_083100074.1 and WP_083100076.1 and WP_083100093.1 | -
Xylobiose ABC transport | ATP [cytosol] + H2O [cytosol] + Xylobiose [extracellular space] => ADP [cytosol] + H+ [cytosol] + Phosphate [cytosol] + Xylobiose [cytosol] | several | - | - | -
D-xylose transport in via proton symport | H+ [extracellular space] + D-Xylose [extracellular space] => H+ [cytosol] + D-Xylose [cytosol] | several | - | WP_083098484.1 | -
Cadminum transport out via antiport | Cadmium [cytosol] + H+ [extracellular space] + Potassium [extracellular space] => H+ [cytosol] + Potassium [cytosol] + Cadmium [extracellular space] | several | - | WP_083098405.1 | -
NAKtr | Potassium [cytosol] + Sodium [extracellular space] => Sodium [cytosol] + Potassium [extracellular space] | several | - | WP_083097836.1 | -
Potassium ABC transporter | ATP [cytosol] + H2O [cytosol] + Potassium [extracellular space] => ADP [cytosol] + H+ [cytosol] + Potassium [cytosol] + Phosphate [cytosol] | several | 3.6.3.12 | WP_083098001.1 and WP_083099589.1 and WP_083099593.1 | -
Zinc transport out via antiport | Zinc [cytosol] + H+ [extracellular space] + Potassium [extracellular space] => H+ [cytosol] + Potassium [cytosol] + Zinc [extracellular space] | several | - | WP_083098405.1 | -
Copper transport via ABC system | ATP [cytosol] + H2O [cytosol] + Cu2+ [extracellular space] => ADP [cytosol] + Cu2+ [cytosol] + H+ [cytosol] + Phosphate [cytosol] | several | 3.6.3.4 | WP_083094718.1 | -
Copper export via ATPase | ATP [cytosol] + Cu2+ [cytosol] + H2O [cytosol] => ADP [cytosol] + H+ [cytosol] + Phosphate [cytosol] + Cu2+ [extracellular space] | several | 3.6.3.4 | WP_083094718.1 | -